Protein homeostasis > ubiquitin-proteasome system > membrane-associated protein degradation > CDC48-NPL4-UFD1 chaperone complex > platform ATPase component CDC48
Vanilla planifolia, MapMan bin assignment (PLAZA 5.0)

Identifier: 19.2.4.1.1
Parent bin: Protein homeostasis > ubiquitin-proteasome system > membrane-associated protein degradation > CDC48-NPL4-UFD1 chaperone complex

Genes assigned to this bin (4):
- HPP92_006114
- HPP92_012137
- HPP92_022072
- HPP92_022586
